Pyridoxine 5'-phosphate biosynthesis in Nocardioides kongjuensis

Class: Cofactor biosynthesis. Proteins placed by automatic annotation (unreviewed entries).

Sub-pathway: pyridoxine 5'-phosphate from D-erythrose 4-phosphate
Step 3 of 5: phosphoserine transaminase (EC 2.6.1.52). Genes: serC (BJ958_004705, A0A852RR40)
  4-(phosphooxy)-L-threonine + 2-oxoglutarate = (R)-3-hydroxy-2-oxo-4-phosphooxybutanoate + L-glutamate [RHEA:16573]
  O-phospho-L-serine + 2-oxoglutarate = 3-phosphooxypyruvate + L-glutamate [RHEA:14329]
